L-valine biosynthesis in Pseudooceanicola marinus

Class: Amino-acid biosynthesis. Proteins placed by automatic annotation (unreviewed entries).

Sub-pathway: L-valine from pyruvate
Step 1 of 4: acetolactate synthase (EC 2.2.1.6). Genes: ilvH (PSM7751_02137, A0A1X6ZAP3), ilvI (PSM7751_02136, A0A1X6ZAS4)
  2 pyruvate + H(+) = (2S)-2-acetolactate + CO2 [RHEA:25249]
Step 2 of 4: ketol-acid reductoisomerase (NADP(+)) (EC 1.1.1.86); ketol-acid reductoisomerase [NAD(P)(+)] (EC 1.1.1.383). Genes: ilvC (PSM7751_01481, A0A1X6YY65)
  (2R)-2,3-dihydroxy-3-methylbutanoate + NADP(+) = (2S)-2-acetolactate + NADPH + H(+) [RHEA:22068]
  (2R,3R)-2,3-dihydroxy-3-methylpentanoate + NADP(+) = (S)-2-ethyl-2-hydroxy-3-oxobutanoate + NADPH + H(+) [RHEA:13493]
Step 3 of 4: dihydroxy-acid dehydratase (EC 4.2.1.9). Genes: ilvD_2 (PSM7751_02986, A0A1X6ZSD4)
  (2R,3R)-2,3-dihydroxy-3-methylpentanoate = (S)-3-methyl-2-oxopentanoate + H2O [RHEA:27694]
  (2R)-2,3-dihydroxy-3-methylbutanoate = 3-methyl-2-oxobutanoate + H2O [RHEA:24809]
Step 4 of 4: branched-chain-amino-acid transaminase (EC 2.6.1.42). Genes: ilvE_3 (PSM7751_03625, A0A1X7A2M9)
  L-leucine + 2-oxoglutarate = 4-methyl-2-oxopentanoate + L-glutamate [RHEA:18321]
  L-valine + 2-oxoglutarate = 3-methyl-2-oxobutanoate + L-glutamate [RHEA:24813]
  L-isoleucine + 2-oxoglutarate = (S)-3-methyl-2-oxopentanoate + L-glutamate [RHEA:24801]
